Pathway: Oxidative phosphorylation - Shinella sp. HZN7
KEGG pathway shz00190
Organism: Shinella sp. HZN7 (Prokaryotes > Bacteria > Alphaproteobacteria > Shinella)
Derived from the reference map by orthology, which does not show that the pathway is active here.
Class: Metabolism > Energy metabolism

[Reactions]
- Succinate + Quinone => Fumarate + Hydroquinone. Quinone + Succinate <=> Hydroquinone + Fumarate (R02164, EC 1.3.5.1). Catalysed by succinate dehydrogenase flavoprotein subunit: shn_18660; succinate dehydrogenase iron-sulfur subunit: shn_18655; succinate dehydrogenase cytochrome b subunit: shn_18670; succinate dehydrogenase membrane anchor subunit: shn_18665.
- Ubiquinone + NADH + H+ => Ubiquinol + NAD+. Ubiquinone + NADH + H+ + 4 H+ <=> Ubiquinol + NAD+ + 4 H+ (R11945, EC 7.1.1.2). Catalysed by NADH-quinone oxidoreductase subunit A: shn_07005; NADH-quinone oxidoreductase subunit B: shn_07010; NADH-quinone oxidoreductase subunit C: shn_07015; NADH-quinone oxidoreductase subunit D: shn_07025; NADH-quinone oxidoreductase subunit E: shn_07035, shn_07045; NADH-quinone oxidoreductase subunit F: shn_07040; NADH-quinone oxidoreductase subunit G: shn_07050; NADH-quinone oxidoreductase subunit H: shn_07055; NADH-quinone oxidoreductase subunit I: shn_07060; NADH-quinone oxidoreductase subunit J: shn_07065; NADH-quinone oxidoreductase subunit K: shn_07070; NADH-quinone oxidoreductase subunit L: shn_07075; NADH-quinone oxidoreductase subunit M: shn_07080; NADH-quinone oxidoreductase subunit N: shn_07085.

[Other genes on the map]
- shn_00515: polyphosphate kinase 2 [K22468; EC 2.7.4.34]
- shn_00870: cytochrome D ubiquinol oxidase subunit I [K00425; EC 7.1.1.7]
- shn_00875: cytochrome d ubiquinol oxidase subunit II [K00426; EC 7.1.1.7]
- shn_01130: cytochrome C [K08738]
- shn_02985: cytochrome c oxidase, cbb3-type subunit III [K00406]
- shn_02990: nitrogen fixation protein FixQ [K00407]
- shn_02995: cytochrome c oxidase, cbb3-type subunit II [K00405]
- shn_03000: cytochrome c oxidase, cbb3-type subunit I [K00404; EC 7.1.1.9]
- shn_03825: F0F1 ATP synthase subunit A [K02108]
- shn_03830: ATP F0F1 synthase subunit C [K02110]
- shn_03835: F0F1 ATP synthase subunit B' [K02109]
- shn_03840: ATP synthase F0 subunit B [K02109]
- shn_04240: cytochrome c oxidase subunit II [K02275; EC 7.1.1.9]
- shn_04245: cytochrome c oxidase subunit I [K02274; EC 7.1.1.9]
- shn_04250: protoheme IX farnesyltransferase [K02257; EC 2.5.1.141]
- shn_04255: cytochrome c oxidase assembly protein [K02258]
- shn_04260: cytochrome B562 [K02276; EC 7.1.1.9]
- shn_05080: RNA degradosome polyphosphate kinase [K00937; EC 2.7.4.1]
- shn_06755: heme A synthase [K02259; EC 1.17.99.9]
- shn_10340: cytochrome c oxidase, cbb3-type subunit III [K00406]
- shn_10345: nitrogen fixation protein FixQ [K00407]
- shn_10350: cytochrome c oxidase, cbb3-type subunit II [K00405]
- shn_10355: cytochrome c oxidase, cbb3-type subunit I [K00404; EC 7.1.1.9]
- shn_12970: ribosomal protein P2 [K00413]
- shn_12975: cytochrome B [K00412]
- shn_12980: ubiquinol-cytochrome c reductase iron-sulfur subunit [K00411; EC 7.1.1.8]
- shn_13215: cytochrome c family protein [K08738]
- shn_17865: cytochrome d ubiquinol oxidase subunit II [K00426; EC 7.1.1.7]
- shn_17870: cytochrome D ubiquinol oxidase subunit I [K00425; EC 7.1.1.7]
- shn_17905: cytochrome-c oxidase [K00405]
- shn_17910: hypothetical protein [K00404; EC 7.1.1.9]
- shn_18540: F0F1 ATP synthase subunit epsilon [K02114]
- shn_18545: F0F1 ATP synthase subunit beta [K02112; EC 7.1.2.2, 7.2.2.1]
- shn_18550: F0F1 ATP synthase subunit gamma [K02115]
- shn_18555: F0F1 ATP synthase subunit alpha [K02111; EC 7.1.2.2, 7.2.2.1]
- shn_18560: ATP synthase F1 subunit delta [K02113]
- shn_18745: inorganic pyrophosphatase [K01507; EC 3.6.1.1]
- shn_23310: NADH dehydrogenase [K03885; EC 1.6.5.9]
- shn_25945: cytochrome c oxidase subunit I [K15408; EC 7.1.1.9]
- shn_25950: cytochrome c oxidase subunit II [K02275; EC 7.1.1.9]
- shn_26390: cytochrome o ubiquinol oxidase subunit IV [K02300]
- shn_26395: cytochrome o ubiquinol oxidase subunit III [K02299]
- shn_26400: cytochrome o ubiquinol oxidase subunit I [K02298; EC 7.1.1.3]
- shn_26405: ubiquinol oxidase subunit II [K02297; EC 7.1.1.3]
- shn_32590: hypothetical protein [K08738]

[Compounds on the reference map, across all species]
H2O; ATP; NAD+; NADH; Oxygen; ADP; Orthophosphate; Diphosphate; Succinate; H+; Fumarate; Triphosphate

[Modules complete in this genome]
- Cytochrome c oxidase, cbb3-type (M00156)
- NADH:quinone oxidoreductase, prokaryotes (M00144)
- Succinate dehydrogenase, prokaryotes (M00149)
- Cytochrome bc1 complex respiratory unit (M00151)
- Cytochrome c oxidase, prokaryotes (M00155)
- Cytochrome o ubiquinol oxidase (M00417)
- F-type ATPase, prokaryotes and chloroplasts (M00157)
